L-kynurenine degradation in Rhodococcoides fascians

Class: Amino-acid degradation. Proteins placed by automatic annotation (unreviewed entries).

Sub-pathway: L-alanine and anthranilate from L-kynurenine
Step 1 of 1: kynureninase (EC 3.7.1.3). Genes: kynU (A3Q41_01082, A0A143QHV1)
  L-kynurenine + H2O = anthranilate + L-alanine + H(+) [RHEA:16813]
  3-hydroxy-L-kynurenine + H2O = 3-hydroxyanthranilate + L-alanine + H(+) [RHEA:25143]
